Coenzyme A biosynthesis in Ignatzschineria ureiclastica

Class: Cofactor biosynthesis. Proteins placed by automatic annotation (unreviewed entries).

Sub-pathway: CoA from (R)-pantothenate
Step 1 of 5: pantothenate kinase (EC 2.7.1.33). Genes: coaX (DC083_07640, A0A2U2AE74)
  (R)-pantothenate + ATP = (R)-4'-phosphopantothenate + ADP + H(+) [RHEA:16373]
Step 3 of 5: phosphopantothenoylcysteine decarboxylase (EC 4.1.1.36); phosphopantothenate--cysteine ligase (CTP) (EC 6.3.2.5). Genes: coaBC (DC083_08345, A0A2U2AD78)
  N-[(R)-4-phosphopantothenoyl]-L-cysteine + H(+) = (R)-4'-phosphopantetheine + CO2 [RHEA:16793]
  (R)-4'-phosphopantothenate + L-cysteine + CTP = N-[(R)-4-phosphopantothenoyl]-L-cysteine + CMP + diphosphate + H(+) [RHEA:19397]
Step 4 of 5: pantetheine-phosphate adenylyltransferase (EC 2.7.7.3). Genes: coaD (DC083_02300, A0A2U2AHA3)
  (R)-4'-phosphopantetheine + ATP + H(+) = 3'-dephospho-CoA + diphosphate [RHEA:19801]
Step 5 of 5: dephospho-CoA kinase (EC 2.7.1.24). Genes: coaE (DC083_00400, A0A2U2AGB4)
  3'-dephospho-CoA + ATP = ADP + CoA + H(+) [RHEA:18245]
